Organism: Ornithinimicrobium humiphilum. Proteins placed by automatic annotation (unreviewed entries).

Sub-pathway: IMP from hypoxanthine
Step 1 of 1: hypoxanthine phosphoribosyltransferase (EC 2.4.2.8). Genes: FB476_0404 (A0A543KKE9)
  GMP + diphosphate = guanine + 5-phospho-alpha-D-ribose 1-diphosphate [RHEA:25424]
  IMP + diphosphate = hypoxanthine + 5-phospho-alpha-D-ribose 1-diphosphate [RHEA:17973]

Pathway: IMP biosynthesis via salvage pathway (purine metabolism) in Ornithinimicrobium humiphilum.
